Organism: Cyanidioschyzon merolae
Source: MapMan bin assignment (Mercator4 X4, Ensembl Plants 39)

Subgroup 1 (1):
CYME_CMJ177C

MapMan bin: Protein degradation > peptide tagging > Ubiquitin-related-modifier (URM)-anchor addition
Identifier: 19.4.7
Parent bin: Protein degradation > peptide tagging
Child terms with annotated genes: Protein degradation > peptide tagging > Ubiquitin-related-modifier (URM)-anchor addition > URM ubiquitin-fold protein (1)
